# DNA replication - Psittacula echo (Mauritius parakeet)
KEGG pathway pech03030
Organism: Psittacula echo (Mauritius parakeet) (Eukaryotes > Animals > Birds > Psittaciformes)
Derived from the reference map by orthology, which does not show that the pathway is active here.
Only part of this genome's gene assignments is listed here.
Class: Genetic Information Processing > Replication and repair

A complex network of interacting proteins and enzymes is required for DNA replication. Generally, DNA replication follows a multistep enzymatic pathway. At the DNA replication fork, a DNA helicase (DnaB or MCM complex) precedes the DNA synthetic machinery and unwinds the duplex parental DNA in cooperation with the SSB or RPA. On the leading strand, replication occurs continuously in a 5 to 3 direction, whereas on the lagging strand, DNA replication occurs discontinuously by synthesis and joining of short Okazaki fragments. In prokaryotes, the leading strand replication apparatus consists of a DNA polymerase (pol III core), a sliding clamp (beta), and a clamp loader (gamma delta complex). The DNA primase (DnaG) is needed to form RNA primers. Normally, during replication of the lagging-strand DNA template, an RNA primer is removed either by an RNase H or by the 5 to 3 exonuclease activity of DNA pol I, and the DNA ligase joins the Okazaki fragments. In eukaryotes, three DNA polymerases (alpha, delta, and epsilon) have been identified. DNA primase forms a permanent complex with DNA polymerase alpha. PCNA and RFC function as a clamp and a clamp loader. FEN 1 and RNase H1 remove the RNA from the Okazaki fragments and DNA ligase I joins the DNA.

## Genes
  MCM5 (308226483): DNA replication licensing factor MCM5 [K02209; EC 5.6.2.3]
  POLA2 (308230850): DNA polymerase alpha subunit B [K02321]
  POLE (308226770): DNA polymerase epsilon subunit 1 [K02324; EC 2.7.7.7]
  MCM6 (308223049): DNA replication licensing factor MCM6 [K02542; EC 5.6.2.3]
  POLD3 (308219262): DNA polymerase delta subunit 3 [K03504]
  FEN1 (308221791): flap endonuclease-1 [K04799; EC 3.1.-.-]
  PCNA (308230152): proliferating cell nuclear antigen [K04802]
  RNASEH2A (308231043): ribonuclease H2 subunit A [K10743; EC 3.1.26.4]
  RNASEH2B (308219185): ribonuclease H2 subunit B [K10744]
  RFC1 (308232851): replication factor C subunit 1 [K10754]
  RFC4 (308223975): replication factor C subunit 2/4 [K10755]
  RFC2 (308227392): replication factor C subunit 2/4 [K10755]
  RFC3 (308219086): replication factor C subunit 3/5 [K10756]
  RFC5 (308226549): replication factor C subunit 3/5 [K10756]
